Regulon: OMERI01G06230 targets
Species: Oryza meridionalis
Database: PlantRegMap
Method: promoter scan with the factor's binding motif, no further support

Genes with the motif in their promoter (823):
OMERI02G14220, OMERI12G09600, OMERI04G04020, OMERI01G37200, OMERI05G23520, OMERI08G06350, OMERI03G31860, OMERI07G13100, OMERI03G20020, OMERI04G03530, OMERI10G06140, OMERI07G06320, OMERI08G00190, OMERI03G30830, OMERI07G04550, OMERI01G36310, OMERI01G22080, OMERI12G00230, OMERI01G30360, OMERI04G01490, OMERI01G42150, OMERI06G01160, OMERI10G13720, OMERI09G00470, OMERI09G14170,
OMERI02G16900, OMERI06G17840, OMERI01G04460, OMERI01G27840, OMERI07G04170, OMERI05G12080, OMERI02G35710, OMERI06G26660, OMERI03G01070, OMERI10G12180, NCRNA_1650, OMERI07G22060, OMERI01G41980, OMERI02G09140, OMERI04G19270, OMERI01G41510, OMERI10G00040, OMERI08G12230, TRNA_454, OMERI08G05320, OMERI01G25740, OMERI05G05160, OMERI01G12030, OMERI02G06220, OMERI07G02350,
OMERI02G24330, TRNA_517, OMERI07G21150, OMERI04G20880, OMERI01G07820, OMERI02G11930, OMERI03G00960, OMERI05G07090, OMERI02G34260, TRNA_118, OMERI01G01040, OMERI02G09380, NCRNA_397, OMERI08G10810, OMERI04G07600, OMERI04G16890, OMERI02G08150, TRNA_187, OMERI09G04490, OMERI02G33660, TRNA_129, PSD2, OMERI09G00960, OMERI02G35270, OMERI06G04240,
OMERI07G04500, OMERI12G06350, OMERI02G12260, OMERI11G08240, OMERI06G22500, OMERI03G37580, OMERI12G09420, OMERI06G22020, OMERI11G12000, OMERI02G07950, OMERI10G14110, OMERI05G22280, OMERI03G09330, TRNA_295, OMERI04G08260, OMERI01G12410, OMERI02G25030, OMERI04G02960, NCRNA_1894, OMERI01G01440, OMERI08G09020, OMERI12G10910, OMERI08G04590, OMERI01G06970, OMERI07G02570,
OMERI03G12690, OMERI02G36020, OMERI05G22880, OMERI01G10140, OMERI01G20230, OMERI05G05850, OMERI11G07600, OMERI08G18260, OMERI09G13670, OMERI01G31000, OMERI08G13030, OMERI05G19910, OMERI02G20650, OMERI03G33630, OMERI08G18350, NCRNA_323, OMERI03G12090, OMERI07G16790, NCRNA_9, OMERI12G03470, OMERI11G11480, OMERI02G28200, OMERI10G14540, OMERI05G19630, OMERI08G09560,
OMERI11G15230, OMERI06G15270, OMERI09G14670, OMERI10G10510, OMERI02G24380, OMERI05G00690, OMERI02G08530, OMERI04G24610, OMERI04G11010, OMERI05G08730, OMERI01G04130, OMERI06G10390, OMERI09G04040, OMERI02G35370, OMERI10G12660, OMERI11G16600, OMERI12G06840, OMERI11G18810, OMERI01G05950, OMERI02G22260, OMERI04G11610, OMERI02G31960, NCRNA_591, OMERI01G37040, OMERI08G08100,
OMERI06G05890, OMERI03G37340, OMERI11G12580, NCRNA_139, OMERI07G17490, TRNA_128, OMERI06G18830, OMERI03G14630, OMERI01G11660, OMERI01G37460, OMERI02G28100, OMERI12G13450, OMERI12G12750, OMERI06G22110, OMERI09G12170, OMERI07G09100, OMERI08G01790, OMERI03G28320, OMERI06G05950, NCRNA_409, OMERI03G14070, OMERI03G38260, OMERI05G17690, OMERI08G04390, OMERI11G13580,
OMERI02G12050, OMERI10G13420, OMERI06G16210, OMERI08G06780, OMERI03G16270, OMERI01G07060, OMERI07G18590, OMERI04G10650, OMERI05G11040, OMERI02G04480, OMERI02G24810, OMERI06G05960, OMERI12G00560, OMERI03G16280, OMERI06G28010, OMERI05G13380, OMERI08G15600, NCRNA_298, OMERI10G10080, OMERI02G10580, OMERI02G06640, OMERI01G03860, OMERI05G02910, OMERI12G04350, OMERI11G06010,
OMERI02G27780, OMERI03G27790, OMERI12G11270, OMERI03G00830, TRNA_133, OMERI01G40060, OMERI05G07710, OMERI11G06760, OMERI04G21620, OMERI06G00180, OMERI07G05710, OMERI05G03730, OMERI11G12910, OMERI09G06780, OMERI05G05110, OMERI01G32410, OMERI08G03340, OMERI01G22190, OMERI12G04680, OMERI01G02740, OMERI01G13760, NCRNA_1637, OMERI03G19910, OMERI02G28750, OMERI01G28550,
OMERI06G20260, OMERI03G37650, OMERI10G06830, OMERI07G15400, OMERI05G04450, OMERI12G01540, OMERI11G09930, OMERI01G21730, OMERI06G26900, OMERI05G01720, OMERI04G19470, OMERI01G01360, OMERI10G00650, NCRNA_715, OMERI01G40860, OMERI07G17590, OMERI05G11490, OMERI08G07900, OMERI07G11610, OMERI02G27410, OMERI04G16190, OMERI02G08790, OMERI10G08440, OMERI06G14780, OMERI06G09840,
OMERI07G19830, OMERI02G25620, OMERI06G27460, OMERI08G13900, OMERI05G09310, OMERI06G23590, OMERI12G05950, OMERI01G21450, OMERI03G36310, OMERI12G14850, OMERI07G16390, OMERI05G22410, OMERI07G13670, OMERI04G04530, OMERI03G00130, OMERI04G16080, OMERI01G05100, OMERI06G10870, NCRNA_261, OMERI02G28540, OMERI02G09340, OMERI01G31520, OMERI05G02580, OMERI11G08980, TRNA_182,
OMERI02G31920, OMERI03G01160, OMERI03G35440, OMERI02G21060, OMERI06G22430, OMERI07G09300, TRNA_125, OMERI07G10580, OMERI05G07980, OMERI09G05140, OMERI01G09460, OMERI07G12960, OMERI04G08120, TRNA_437, OMERI09G07160, OMERI10G13890, OMERI11G05110, OMERI11G11530, OMERI09G00640, OMERI08G18380, OMERI09G01590, OMERI03G32380, OMERI08G07540, OMERI05G20050, OMERI08G09080,
OMERI08G03310, OMERI11G09250, NCRNA_7041, OMERI12G14590, OMERI04G15880, OMERI01G32560, NCRNA_950, TRNA_70, OMERI04G03380, OMERI06G00940, OMERI08G10490, OMERI02G02190, OMERI01G05980, OMERI03G37350, OMERI03G00590, OMERI03G05060, OMERI01G23300, OMERI06G25850, OMERI08G06530, OMERI09G14410, OMERI01G15220, OMERI07G04470, OMERI03G34770, OMERI03G22130, OMERI05G16470,
OMERI12G02090, OMERI12G09300, OMERI07G18530, OMERI01G41020, OMERI05G21740, OMERI07G11190, NCRNA_226, OMERI02G00480, OMERI03G16400, OMERI04G11900, OMERI11G06250, OMERI09G11880, OMERI10G05450, OMERI01G13910, NCRNA_7185, OMERI05G01440, OMERI02G30580, OMERI09G01160, OMERI08G13140, OMERI11G02950, OMERI05G21920, NCRNA_336, OMERI04G04360, NCRNA_793, OMERI11G10430,
OMERI01G42040, OMERI02G31740, OMERI04G25240, NCRNA_951, OMERI01G36100, OMERI01G00850, OMERI03G19920, OMERI03G28390, OMERI01G27440, OMERI10G08890, OMERI07G08790, OMERI01G25220, OMERI09G07060, OMERI06G17910, OMERI02G12900, OMERI11G03580, OMERI07G18180, NCRNA_6951, OMERI02G14910, OMERI07G20130, OMERI02G03540, NCRNA_993, OMERI07G13480, OMERI06G13740, OMERI02G14090,
OMERI01G42190, OMERI09G14390, OMERI06G14510, OMERI02G18610, OMERI11G18660, OMERI12G03550, NCRNA_328, OMERI07G21590, OMERI08G16870, OMERI01G38140, NCRNA_7197, TRNA_201, OMERI02G17760, OMERI01G24340, OMERI03G22070, OMERI05G17610, OMERI04G09870, OMERI02G22860, OMERI03G30090, NCRNA_1007, OMERI08G07180, OMERI06G15920, OMERI11G15210, OMERI10G14430, OMERI03G24320,
OMERI12G05270, OMERI02G08520, OMERI06G24340, OMERI01G34980, OMERI02G30940, NCRNA_695, OMERI04G16180, OMERI02G13730, OMERI04G02290, OMERI11G10800, OMERI11G14160, OMERI08G17740, OMERI05G02080, OMERI12G14650, OMERI02G21560, OMERI06G23570, OMERI02G29370, OMERI10G06850, OMERI06G11280, OMERI07G05270, OMERI01G25230, NCRNA_6712, OMERI07G13750, OMERI12G12800, OMERI03G20690,
TRNA_325, OMERI11G10360, OMERI03G33560, OMERI04G22900, OMERI01G31010, OMERI05G01240, OMERI03G08650, OMERI01G36870, OMERI06G12300, OMERI06G07460, OMERI06G21020, OMERI02G03780, OMERI03G38190, OMERI02G33120, OMERI02G01300, OMERI05G15630, OMERI02G34520, OMERI08G08120, OMERI02G03260, OMERI12G08380, OMERI06G24670, OMERI06G10550, OMERI11G10620, OMERI08G11020, OMERI04G20720,
OMERI03G29980, OMERI07G07860, OMERI05G05060, OMERI02G25240, OMERI05G09760, OMERI09G07330, OMERI02G04560, OMERI06G26730, OMERI10G13650, NCRNA_1196, OMERI01G39210, OMERI07G02260, OMERI07G06570, TRNA_25, OMERI07G16460, OMERI11G16040, OMERI11G11430, OMERI02G06210, OMERI07G08030, OMERI01G17980, OMERI05G17180, OMERI12G06650, OMERI08G00120, OMERI01G16050, OMERI04G20950,
OMERI03G05190, OMERI07G08730, OMERI01G36510, OMERI06G09790, NCRNA_119, OMERI01G22000, OMERI09G14770, OMERI03G02920, OMERI04G07730, OMERI07G22540, OMERI04G23000, OMERI01G41090, OMERI11G19040, OMERI06G10970, OMERI04G08690, NCRNA_1685, OMERI11G15500, OMERI04G24040, NCRNA_1276, NCRNA_861, OMERI07G03090, OMERI01G23630, OMERI04G09190, OMERI04G21110, OMERI03G35160,
OMERI05G03530, OMERI10G09460, OMERI04G14040, OMERI06G17300, OMERI08G02140, OMERI02G04400, OMERI04G00890, OMERI11G03680, OMERI10G10160, OMERI05G09750, OMERI01G13890, OMERI06G15260, OMERI09G03770, OMERI06G07920, OMERI03G27310, OMERI08G13130, OMERI04G08330, OMERI12G08960, OMERI07G00040, OMERI05G20060, OMERI03G02570, OMERI10G02700, OMERI03G11620, OMERI08G08670, OMERI05G19110,
OMERI03G37070, TRNA_8, OMERI12G04230, OMERI12G13260, OMERI02G26680, OMERI08G09990, OMERI06G16780, OMERI01G02240, TRNA_35, OMERI04G16090, OMERI02G33650, OMERI06G19680, OMERI01G37050, OMERI02G02860, OMERI09G07140, OMERI01G28390, OMERI03G03360, NCRNA_1420, OMERI07G23380, OMERI09G13510, OMERI12G11820, OMERI09G01250, OMERI03G02110, OMERI04G16270, OMERI03G01780,
OMERI05G15130, OMERI12G00210, OMERI06G26990, OMERI01G06060, OMERI04G08800, OMERI01G01950, OMERI07G21770, OMERI05G07660, OMERI08G10300, OMERI07G00310, OMERI09G02830, NCRNA_939, OMERI01G37010, OMERI01G14370, OMERI03G19460, OMERI01G22110, OMERI04G20770, OMERI05G02020, OMERI07G00250, OMERI02G30110, OMERI09G13030, OMERI05G16660, OMERI06G26740, OMERI07G20350, OMERI05G18310,
NBP35, OMERI02G04500, TRNA_71, OMERI11G16050, OMERI06G04990, TRNA_404, OMERI12G02010, OMERI02G05780, OMERI05G19960, OMERI03G05400, OMERI02G18150, OMERI02G12150, OMERI08G06470, OMERI05G00260, OMERI03G37130, OMERI08G01700, OMERI04G13550, OMERI02G17990, OMERI10G14520, OMERI09G09890, OMERI06G14590, NCRNA_1165, OMERI10G11020, OMERI04G07970, OMERI01G18030,
NCRNA_458, OMERI11G05190, OMERI06G00060, OMERI10G06690, OMERI10G03560, OMERI01G00680, OMERI07G03880, OMERI08G05890, OMERI04G23480, OMERI04G23800, OMERI07G17570, OMERI03G35610, OMERI02G31320, OMERI05G19890, OMERI03G17610, OMERI03G34440, OMERI02G12560, OMERI11G18410, OMERI08G00750, OMERI06G13820, OMERI08G14430, OMERI06G24750, OMERI04G02550, OMERI01G10670, OMERI08G15420,
OMERI04G12740, OMERI04G09220, OMERI10G01120, TRNA_436, OMERI11G12230, OMERI09G11320, OMERI11G07520, OMERI01G05930, OMERI05G01330, OMERI03G18460, OMERI04G12080, OMERI04G19350, OMERI07G06170, OMERI10G10490, OMERI04G10300, OMERI02G06230, NCRNA_180, OMERI02G23110, OMERI11G07140, OMERI09G09850, OMERI10G02030, OMERI07G13990, OMERI06G23690, OMERI04G18320, OMERI02G16030,
OMERI09G08780, OMERI09G14850, OMERI03G15960, OMERI06G01530, OMERI06G17290, OMERI12G09380, OMERI02G35360, OMERI06G15950, OMERI07G23320, OMERI07G20030, OMERI08G06370, OMERI03G36770, OMERI04G15900, OMERI09G03080, OMERI03G02200, OMERI08G03170, OMERI05G04740, OMERI03G20000, OMERI03G03310, TRNA_276, OMERI11G06440, OMERI06G20920, OMERI07G10340, OMERI01G19550, OMERI02G34250,
OMERI03G01510, OMERI06G11380, OMERI08G10950, OMERI02G25760, OMERI06G15750, OMERI06G02570, OMERI03G26430, OMERI07G00830, OMERI05G23460, OMERI01G32470, OMERI10G10380, OMERI03G29660, OMERI03G07310, OMERI02G10890, OMERI01G05030, OMERI01G06560, OMERI04G09410, OMERI07G06200, OMERI04G05570, OMERI07G00710, OMERI01G33690, OMERI08G06410, OMERI06G07130, OMERI01G04230, OMERI07G08370,
OMERI08G08600, OMERI01G16610, NCRNA_2083, OMERI10G06020, OMERI03G13050, OMERI06G27260, OMERI06G12340, OMERI09G05300, OMERI01G37540, OMERI12G14550, OMERI02G20570, OMERI03G03550, OMERI08G13700, OMERI06G07800, OMERI08G03290, OMERI03G02420, OMERI01G13220, OMERI03G05410, OMERI05G24050, OMERI06G11430, OMERI04G14810, OMERI04G21530, OMERI03G22860, OMERI11G18300, OMERI06G04300,
OMERI11G09060, OMERI05G15520, OMERI08G07150, OMERI07G17600, OMERI02G23520, OMERI06G09560, OMERI02G30730, OMERI02G30300, OMERI10G03830, OMERI07G10270, OMERI04G19020, OMERI11G11000, OMERI06G03450, OMERI06G02330, OMERI03G37060, OMERI04G22460, OMERI01G18570, OMERI03G00010, OMERI01G09410, OMERI04G20290, OMERI01G14660, OMERI01G05880, OMERI03G25110, OMERI05G14440, OMERI01G42050,
OMERI09G08170, OMERI11G18370, OMERI05G14080, OMERI03G18110, OMERI03G33670, OMERI03G36390, OMERI11G18440, OMERI07G17340, OMERI03G03490, OMERI03G34600, OMERI05G15510, OMERI03G18850, OMERI10G11330, TRNA_410, OMERI08G05880, OMERI01G04430, OMERI11G14380, OMERI05G11880, OMERI10G15320, OMERI09G12670, OMERI11G10120, OMERI05G20370, OMERI11G05940, OMERI01G22540, OMERI03G36170,
OMERI05G18380, OMERI07G16310, NCRNA_113, OMERI05G06960, OMERI03G23850, TRNA_135, OMERI09G09530, OMERI10G14050, OMERI07G11680, OMERI08G06120, NCRNA_393, OMERI03G25470, OMERI06G21620, OMERI06G15050, OMERI05G09440, OMERI09G06770, OMERI07G07920, OMERI04G21840, OMERI02G27160, OMERI01G26600, OMERI03G01660, OMERI03G30810, OMERI08G02410, OMERI09G02600, OMERI06G17920,
OMERI03G33970, OMERI04G12750, OMERI01G31620, OMERI03G16990, OMERI08G00100, OMERI08G16210, OMERI09G13110, OMERI06G09750, OMERI02G07450, OMERI12G13670, OMERI11G06940, NCRNA_6823, NCRNA_252, OMERI05G04980, OMERI04G02080, OMERI11G14290, TRNA_510, OMERI05G20040, OMERI06G14670, OMERI05G19290, OMERI10G02530, NCRNA_972, OMERI09G08830
